Organism: Natrinema gari JCM 14663. Proteins placed by automatic annotation (unreviewed entries).

Sub-pathway: sirohydrochlorin from precorrin-2
Step 1 of 1: precorrin-2 dehydrogenase (EC 1.3.1.76). Genes: C486_08480 (L9Z1P1)
  precorrin-2 + NAD(+) = sirohydrochlorin + NADH + 2 H(+) [RHEA:15613]

Pathway: siroheme biosynthesis (porphyrin-containing compound metabolism) in Natrinema gari JCM 14663.
